One subsystem of AGORA2 Paenibacillus ihumii DSM 100664, a genome-scale metabolic model of Paenibacillus ihumii DSM 100664, version 2.01: 11 reactions and 24 genes.
Reactions are grouped by the subsystem they have in other AGORA2 strains.

1. 3-deoxy-D-arabino-heptulosonate 7-phosphate synthetase, EC 4.1.2.15
   D-Erythrose 4-phosphate + Water + Phosphoenolpyruvate → 2-Dehydro-3-deoxy-D-arabino-heptonate 7-phosphate + hydrogenphosphate  (cytoplasm)
   Genes: BN2762_RS21970 or BN2762_RS08050

2. 3-dehydroquinate synthase, EC 4.2.3.4
   2-Dehydro-3-deoxy-D-arabino-heptonate 7-phosphate → 3-Dehydroquinate + hydrogenphosphate  (cytoplasm)
   Genes: BN2762_RS15180

3. 3-dehydroquinate dehydratase, irreversible, EC 4.2.1.10
   3-Dehydroquinate → 3-Dehydroshikimate + Water  (cytoplasm)
   Genes: BN2762_RS14615

4. shikimate dehydrogenase, EC 1.1.1.25
   3-Dehydroshikimate + proton + Nicotinamide adenine dinucleotide phosphate - reduced ⇌ Nicotinamide adenine dinucleotide phosphate + Shikimate  (cytoplasm)
   Genes: BN2762_RS12680

5. shikimate kinase, EC 2.7.1.71
   ATP + Shikimate → ADP + proton + Shikimate 5-phosphate  (cytoplasm)
   Genes: BN2762_RS13855

6. 3-phosphoshikimate 1-carboxyvinyltransferase, EC 2.5.1.19
   Phosphoenolpyruvate + Shikimate 5-phosphate ⇌ 5-O-(1-Carboxyvinyl)-3-phosphoshikimate + hydrogenphosphate  (cytoplasm)
   Genes: BN2762_RS13860

7. chorismate synthase, EC 4.2.3.5
   5-O-(1-Carboxyvinyl)-3-phosphoshikimate → chorismate + hydrogenphosphate  (cytoplasm)
   Genes: BN2762_RS17990

8. chorismate mutase, EC 5.4.99.5
   chorismate → Prephenate  (cytoplasm)
   Genes: BN2762_RS15185 or BN2762_RS08050 or BN2762_RS02845

9. prephenate dehydratase, EC 4.2.1.51
   proton + Prephenate → Carbon dioxide + Water + keto-phenylpyruvate  (cytoplasm)
   Genes: BN2762_RS02845 or BN2762_RS08050

10. Phenylalanine Transaminase, EC 2.6.1.1, 2.6.1.42, 2.6.1.5, 2.6.1.57, 2.6.1.58, 2.6.1.9
   2-Oxoglutarate + L-phenylalanine ⇌ L-glutamate + keto-phenylpyruvate  (cytoplasm)
   Genes: ((BN2762_RS15220 or BN2762_RS11940) and BN2762_RS15220) or BN2762_RS23940 or BN2762_RS24475 or BN2762_RS22090 or BN2762_RS00560 or BN2762_RS09115 or BN2762_RS23180 or BN2762_RS11935 or BN2762_RS23190 or BN2762_RS07240 or BN2762_RS23945

11. 4-hydroxy-2-oxopentanoate aldolase, EC 4.1.3.39
   4-Hydroxy-2-oxopentanoate → Acetaldehyde + Pyruvate  (cytoplasm)
   Genes: BN2762_RS22185 or BN2762_RS21440

Subsystem: Phenylalanine metabolism